CDP-diacylglycerol biosynthesis in Acinetobacter vivianii

Class: Phospholipid metabolism. Proteins placed by automatic annotation (unreviewed entries).

Sub-pathway: CDP-diacylglycerol from sn-glycerol 3-phosphate
Step 1 of 3: glycerol-3-phosphate 1-O-acyltransferase (EC 2.3.1.15). Genes: plsB (F892_03362, N9PWL6)
  sn-glycerol 3-phosphate + an acyl-CoA = a 1-acyl-sn-glycero-3-phosphate + CoA [RHEA:15325]
Step 3 of 3: phosphatidate cytidylyltransferase (EC 2.7.7.41). Genes: F892_01592 (N9Q7E4)
  a 1,2-diacyl-sn-glycero-3-phosphate + CTP + H(+) = a CDP-1,2-diacyl-sn-glycerol + diphosphate [RHEA:16229]
